A KEGG organism pathway
Organism: Urbifossiella limnaea (Prokaryotes > Bacteria > Planctomycetota > Urbifossiella)
The steps and any description are KEGG's general ones. This genome's genes are matched to them by orthology.
Only part of this genome's gene assignments is listed here.

Reactions
  L-Methionine => S-Adenosyl-L-methionine. Orthophosphate + Diphosphate + S-Adenosyl-L-methionine <=> ATP + L-Methionine + H2O (R00177, EC 2.5.1.6). Catalysed by S-adenosylmethionine synthetase: metK (ETAA1_06970).
  3-Dehydroshikimate => 3,5-Dehydroshikimate. 3-Dehydroshikimate + NADP+ <=> 3,5-Dehydroshikimate + NADPH + H+ (R12885, EC 1.1.1.25). Catalysed by 3-dehydroquinate dehydratase / shikimate dehydrogenase: aroE (ETAA1_26290).

Name of this pathway: Biosynthesis of various plant secondary metabolites - Urbifossiella limnaea
KEGG pathway uli00999
Class: Metabolism > Biosynthesis of other secondary metabolites
